MapMan bin: Coenzyme metabolism > tetrapyrrol biosynthesis > 5-aminolevulinic acid formation > glutamate-1-semialdehyde-2,1-aminomutase
Species: Lotus japonicus
Database: MapMan bin assignment (PLAZA 5.0)
Identifier: 7.12.1.4
Parent bin: Coenzyme metabolism > tetrapyrrol biosynthesis > 5-aminolevulinic acid formation

Genes assigned to this bin (1):
- Lj1g0022155
